Secondary metabolism > terpenoids > terpene biosynthesis > isopentenyl phosphate kinase
Trifolium pratense, MapMan bin assignment (PLAZA 5.0)

Identifier: 9.1.4.1
Parent bin: Secondary metabolism > terpenoids > terpene biosynthesis

Genes assigned to this bin (1):
- TPR.G19934
